Fatty acid beta-oxidation in Exophiala aquamarina CBS 119918

Class: Lipid metabolism. Proteins placed by automatic annotation (unreviewed entries).

Member: enoyl-CoA hydratase 2 (EC 4.2.1.119); (3R)-hydroxyacyl-CoA dehydrogenase (EC 1.1.1.n12). Genes: A1O9_12720 (A0A072NV14), A1O9_04593 (A0A072PIQ7)
  a (3R)-3-hydroxyacyl-CoA = a (2E)-enoyl-CoA + H2O [RHEA:26526]
  a (3R)-3-hydroxyacyl-CoA + NAD(+) = a 3-oxoacyl-CoA + NADH + H(+) [RHEA:32711]
Other members. Genes: A1O9_10064 (A0A072P0J8), A1O9_06663 (A0A072PG53), A1O9_02588 (A0A072PLP4), A1O9_01514 (A0A072PUK0), A1O9_01200 (A0A072PV60)
